A KEGG organism pathway
Organism: Nelumbo nucifera (sacred lotus) (Eukaryotes > Plants > Eudicots > Lotus family)
Projected from a reference pathway through KEGG orthologs, so not all of it need apply to this organism.

Reaction sequence 1 (genes listed for only part of it)
Step 1: D-Galactose <=> alpha-D-Galactose (R10619, EC 5.1.3.3). Catalysed by aldose 1-epimerase: 104586790, 104596537, 104597087, 104603444, 104609989.
Step 2: alpha-D-Galactose => alpha-D-Galactose 1-phosphate. Reaction R01092. No gene is listed for this step.
Step 3: alpha-D-Galactose 1-phosphate + UDP-glucose <=> UDP-alpha-D-galactose + D-Glucose 1-phosphate. UDP-glucose + alpha-D-Galactose 1-phosphate <=> D-Glucose 1-phosphate + UDP-alpha-D-galactose (R00955, EC 2.7.7.12). Catalysed by UDPglucose--hexose-1-phosphate uridylyltransferase: 104597685.
Step 4: UDP-alpha-D-galactose <=> UDP-glucose. UDP-glucose <=> UDP-alpha-D-galactose (R00291, EC 5.1.3.2). Catalysed by UDP-glucose 4-epimerase: 104606279, 104608755, 104608756, 104613436.

Further reactions
- D-Tagatose 6-phosphate <=> D-Tagatose 1,6-bisphosphate. D-Tagatose 6-phosphate + ATP <=> D-Tagatose 1,6-bisphosphate + ADP (R03236, EC 2.7.1.11). Catalysed by 6-phosphofructokinase 1: 104588249, PFK2 (104589818), 104597444, 104598147, PFK5 (104603904), 104604460, 104610484.
- D-Tagatose 6-phosphate <=> D-Tagatose 1,6-bisphosphate. CTP + D-Tagatose 6-phosphate <=> CDP + D-Tagatose 1,6-bisphosphate (R03237, EC 2.7.1.11). Catalysed by 6-phosphofructokinase 1: 104588249, PFK2, 104597444, 104598147, PFK5, 104604460, 104610484.
- D-Tagatose 6-phosphate <=> D-Tagatose 1,6-bisphosphate. UTP + D-Tagatose 6-phosphate <=> UDP + D-Tagatose 1,6-bisphosphate (R03238, EC 2.7.1.11). Catalysed by 6-phosphofructokinase 1: 104588249, PFK2, 104597444, 104598147, PFK5, 104604460, 104610484.
- D-Tagatose 6-phosphate <=> D-Tagatose 1,6-bisphosphate. ITP + D-Tagatose 6-phosphate <=> IDP + D-Tagatose 1,6-bisphosphate (R03239, EC 2.7.1.11). Catalysed by 6-phosphofructokinase 1: 104588249, PFK2, 104597444, 104598147, PFK5, 104604460, 104610484.
- alpha-D-Galactose 1-phosphate <=> UDP-alpha-D-galactose. UTP + alpha-D-Galactose 1-phosphate <=> Diphosphate + UDP-alpha-D-galactose (R00502, EC 2.7.7.64). Catalysed by UDP-sugar pyrophosphorylase: USP (104606683).
- Lactose => alpha-D-Glucose + D-Galactose. Lactose + H2O <=> alpha-D-Glucose + D-Galactose (R01678, EC 3.2.1.23). Catalysed by beta-galactosidase: 104611315; beta-galactosidase: BGAL17 (104600699).
- alpha-D-Glucose <=> alpha-D-Glucose 6-phosphate. ATP + alpha-D-Glucose <=> ADP + alpha-D-Glucose 6-phosphate (R01786, EC 2.7.1.1). Catalysed by hexokinase: 104589874, HXK2 (104592043), 104604479, HXK3 (104605346), HKL3 (104607580), 104608892, 104608947.
- Galactan => D-Galactose. Galactan + H2O <=> D-Galactose + Galactan (R01105, EC 3.2.1.23). Catalysed by beta-galactosidase: 104611315.
- UDP-alpha-D-galactose => alpha-D-Galactosyl-(1->3)-1D-myo-inositol. UDP-alpha-D-galactose + myo-Inositol <=> UDP + alpha-D-Galactosyl-(1->3)-1D-myo-inositol (R01192, EC 2.4.1.123). Catalysed by inositol 3-alpha-galactosyltransferase: 104587234, 104587235, 104593178, 104607072, 104611225.
- alpha-D-Galactosyl-(1->3)-1D-myo-inositol <=> D-Galactose + myo-Inositol. alpha-D-Galactosyl-(1->3)-1D-myo-inositol + H2O <=> myo-Inositol + D-Galactose (R01194, EC 3.2.1.22). Catalysed by alpha-galactosidase: 104588902, 104591274, 104593786, 104594512, 104610143, 104610144, AGAL2 (104610165).
- Sucrose + alpha-D-Galactosyl-(1->3)-1D-myo-inositol => Raffinose. alpha-D-Galactosyl-(1->3)-1D-myo-inositol + Sucrose <=> myo-Inositol + Raffinose (R02411, EC 2.4.1.82). Catalysed by raffinose synthase: DIN10 (104586132), 104591964, 104591965, 104597400, 104608278, 104608284, 104612986.
- Raffinose => Sucrose. Raffinose + H2O <=> D-Galactose + Sucrose (R01103, EC 3.2.1.22). Catalysed by alpha-galactosidase: 104588902, 104591274, 104593786, 104594512, 104610143, 104610144, AGAL2.
- Sucrose => D-Glucose + D-Fructose. Sucrose + H2O <=> D-Fructose + D-Glucose (R00801, EC 3.2.1.20, 3.2.1.26). Catalysed by alpha-glucosidase: 104598340; beta-fructofuranosidase: 104589100, 104598577, 104598711, 104598713, 104600692, 104602296, 104607641.
- Raffinose => Melibiose. Raffinose + H2O <=> Melibiose + D-Fructose (R02410, EC 3.2.1.26). Catalysed by beta-fructofuranosidase: 104589100, 104598577, 104598711, 104598713, 104600692, 104602296, 104607641.
- Melibiose => D-Galactose + D-Glucose. Melibiose + H2O <=> D-Galactose + D-Glucose (R01101, EC 3.2.1.22). Catalysed by alpha-galactosidase: 104588902, 104591274, 104593786, 104594512, 104610143, 104610144, AGAL2.
- Raffinose => Stachyose. alpha-D-Galactosyl-(1->3)-1D-myo-inositol + Raffinose <=> myo-Inositol + Stachyose (R03418, EC 2.4.1.67). Catalysed by stachyose synthetase: STS (104598740).
- Stachyose => D-Galactose + Raffinose. Stachyose + H2O <=> Raffinose + D-Galactose (R03634, EC 3.2.1.22). Catalysed by alpha-galactosidase: 104588902, 104591274, 104593786, 104594512, 104610143, 104610144, AGAL2.
- Stachyose => D-Gal alpha 1->6D-Gal alpha 1->6D-Glucose. Stachyose + H2O <=> D-Gal alpha 1->6D-Gal alpha 1->6D-Glucose + D-Fructose (R03635, EC 3.2.1.26). Catalysed by beta-fructofuranosidase: 104589100, 104598577, 104598711, 104598713, 104600692, 104602296, 104607641.
- D-Gal alpha 1->6D-Gal alpha 1->6D-Glucose => Melibiose + D-Galactose. D-Gal alpha 1->6D-Gal alpha 1->6D-Glucose + H2O <=> D-Galactose + Melibiose (R05549, EC 3.2.1.22). Catalysed by alpha-galactosidase: 104588902, 104591274, 104593786, 104594512, 104610143, 104610144, AGAL2.
- D-Glucose 1-phosphate <=> UDP-glucose. UTP + D-Glucose 1-phosphate <=> Diphosphate + UDP-glucose (R00289, EC 2.7.7.64, 2.7.7.9). Catalysed by UTP--glucose-1-phosphate uridylyltransferase: 104589540, 104590451; UDP-sugar pyrophosphorylase: USP.
- D-Glucose 1-phosphate <=> alpha-D-Glucose 6-phosphate (R00959, EC 5.4.2.2). Catalysed by phosphoglucomutase: 104596231, 104603722, 104607342, 104608353.
- 3-beta-D-Galactosyl-sn-glycerol <=> Glycerol + D-Galactose. 3-beta-D-Galactosyl-sn-glycerol + H2O <=> D-Galactose + Glycerol (R01104, EC 3.2.1.22). Catalysed by alpha-galactosidase: 104588902, 104591274, 104593786, 104594512, 104610143, 104610144, AGAL2.
- Epimelibiose <=> D-Mannose + D-Galactose. Epimelibiose + H2O <=> D-Mannose + D-Galactose (R01329, EC 3.2.1.22). Catalysed by alpha-galactosidase: 104588902, 104591274, 104593786, 104594512, 104610143, 104610144, AGAL2.
- Melibiitol <=> D-Sorbitol + D-Galactose. Melibiitol + H2O <=> D-Sorbitol + D-Galactose (R02926, EC 3.2.1.22). Catalysed by alpha-galactosidase: 104588902, 104591274, 104593786, 104594512, 104610143, 104610144, AGAL2.

This pathway is Galactose metabolism - Nelumbo nucifera (sacred lotus).
KEGG pathway nnu00052
Class: Metabolism > Carbohydrate metabolism
